Enterococcus faecium FS 86

Carbohydrate-active enzymes of this genome, by CAZy family (locus or protein name [GenBank protein]).
Taxonomy ID: 1352
Lineage: cellular organisms; Bacteria; Bacillati; Bacillota; Bacilli; Lactobacillales; Enterococcaceae; Enterococcus
Glycoside Hydrolases (GH) in 44 proteins; GlycosylTransferases (GT) in 24 proteins; Polysaccharide Lyases (PL) in 1 proteins; Carbohydrate Esterases (CE) in 4 proteins; Auxiliary Activitys (AA) in 2 proteins; Carbohydrate-Binding Modules (CBM) in 10 proteins

GH1 (6): HPK29_10490 [QKE88111.1]; HPK29_01570 [QKE86505.1]; HPK29_04155 (AscB) [QKE86969.1]; HPK29_02985 [QKE86755.1]; HPK29_08335 [QKE87737.1]; HPK29_03025 [QKE86762.1]
GH2 (1): HPK29_05835 [QKE87280.1]
GH4 (2): HPK29_05515 [QKE87220.1]; HPK29_04150 [QKE86968.1]
GH13 (5): HPK29_02195 (TreC) [QKE86618.1]; HPK29_06660 [QKE87435.1]; HPK29_01790 [QKE86545.1]; HPK29_01470 (fragment) [QKE86488.1]; HPK29_01465 (fragment) [QKE86487.1]
GH18+CBM12 (1): HPK29_10295 [QKE88073.1]
GH18+CBM5 (2): HPK29_09015 [QKE87845.1]; HPK29_03520 [QKE86852.1]
GH23 (1): HPK29_08225 [QKE87718.1]
GH28 (2): HPK29_11740 [QKE88333.1]; HPK29_11710 [QKE88329.1]
GH32 (1): HPK29_01455 [QKE86485.1]
GH35 (1): HPK29_11285 [QKE88255.1]
GH36 (1): HPK29_05830 [QKE88567.1]
GH38 (2): HPK29_11830 [QKE88349.1]; HPK29_12630 [QKE88473.1]
GH43 (1): HPK29_10765 [QKE88611.1]
GH43+CBM91 (1): HPK29_11720 [QKE88331.1]
GH65 (1): HPK29_02005 [QKE86584.1]
GH73 (4): HPK29_12520 [QKE88454.1]; HPK29_12525 [QKE88455.1]; HPK29_07720 [QKE87630.1]; HPK29_02155 [QKE86610.1]
GH73+CBM50 (1): HPK29_07125 [QKE87520.1]
GH73+CBM50+CBM50+CBM50+CBM50+CBM50+CBM50 (1): HPK29_11935 [QKE88369.1]
GH88 (2): HPK29_04680 [QKE87065.1]; HPK29_11280 [QKE88254.1]
GH92 (1): HPK29_11845 [QKE88352.1]
GH105 (2): HPK29_11745 [QKE88334.1]; HPK29_00985 [QKE86397.1]
GH125 (1): HPK29_11835 [QKE88350.1]
GH154 (1): HPK29_11295 [QKE88257.1]
GH170 (2): HPK29_03125 [QKE86781.1]; HPK29_07195 [QKE87534.1]
GT2 (10): HPK29_06690 [QKE87439.1]; HPK29_04300 [QKE86997.1]; HPK29_09195 [QKE87876.1]; HPK29_09185 [QKE87874.1]; HPK29_01170 [QKE86433.1]; HPK29_01875 [QKE86561.1]; HPK29_09190 [QKE87875.1]; HPK29_02710 [QKE86707.1]; HPK29_09265 [QKE87890.1]; HPK29_09255 [QKE87888.1]
GT2+GT2 (1): HPK29_09205 [QKE87878.1]
GT4 (3): HPK29_08935 [QKE87829.1]; HPK29_04280 [QKE86993.1]; HPK29_08930 [QKE87828.1]
GT8 (2): HPK29_06270 [QKE87361.1]; HPK29_06265 [QKE88569.1]
GT28 (1): HPK29_09430 (MurG) [QKE87920.1]
GT51 (3): HPK29_07080 [QKE87512.1]; HPK29_04100 [QKE86958.1]; HPK29_11815 [QKE88346.1]
GT119 (3): HPK29_07515 [QKE87592.1]; HPK29_06425 [QKE87390.1]; HPK29_02735 [QKE86712.1]
GTnc (1): HPK29_09260 [QKE87889.1]
PL9 (1): HPK29_02610 [QKE86689.1]
CE4 (1): HPK29_03690 [QKE86886.1]
CE8 (1): HPK29_11730 (fragment) [QKE88626.1]
CE9 (1): HPK29_07785 (NagA) [QKE87641.1]
CE12 (1): HPK29_11795 [QKE88342.1]
AA10 (2): HPK29_09010 [QKE87844.1]; HPK29_10305 [QKE88075.1]
CBM34+GH13 (1): HPK29_06515 [QKE87406.1]
CBM50 (3): HPK29_02435 [QKE86658.1]; HPK29_07385 [QKE87570.1]; HPK29_08125 [QKE87701.1]